AA44G00073 targets
Aethionema arabicum, PlantRegMap

Method: promoter scan with the factor's binding motif, no further support

Genes with the motif in their promoter (399):
AA101G00001 AA102G00071 AA102G00082 AA102G00101 AA102G00188 AA102G00190 AA102G00221 AA1042G00001 AA10G00015 AA10G00061 AA10G00094 AA10G00101 AA10G00130 AA10G00348 AA10G00349 AA10G00363 AA10G00364 AA10G00370 AA10G00390 AA10G00393 AA10G00464 AA10G00465 AA10G00473 AA117G00003 AA117G00008
AA11G00031 AA11G00042 AA11G00048 AA11G00082 AA122G00003 AA123G00075 AA123G00084 AA123G00153 AA123G00161 AA124G00002 AA127G00015 AA127G00016 AA128G00014 AA129G00005 AA12G00008 AA12G00133 AA12G00137 AA12G00206 AA130G00002 AA133G00014 AA134G00033 AA138G00001 AA1399G00002 AA13G00028 AA13G00055
AA13G00104 AA140G00009 AA141G00008 AA157G00009 AA15G00034 AA15G00161 AA15G00268 AA167G00005 AA168G00034 AA16G00006 AA16G00007 AA16G00027 AA16G00035 AA16G00070 AA179G00003 AA17G00106 AA17G00144 AA181G00003 AA184G00003 AA184G00004 AA18G00073 AA18G00096 AA18G00138 AA19G00046 AA19G00094
AA19G00159 AA19G00308 AA19G00322 AA19G00457 AA1G00049 AA1G00076 AA1G00182 AA2019G00001 AA2038G00001 AA20G00019 AA21G00057 AA21G00098 AA21G00114 AA21G00255 AA21G00263 AA21G00288 AA21G00322 AA21G00325 AA21G00340 AA21G00346 AA21G00459 AA21G00462 AA224G00004 AA229G00003 AA22G00051
AA22G00078 AA231G00004 AA233G00003 AA239G00004 AA23G00097 AA244G00011 AA246G00006 AA24G00011 AA250G00001 AA25G00027 AA261G00006 AA26G00003 AA26G00195 AA26G00262 AA26G00358 AA26G00359 AA26G00371 AA26G00391 AA26G00394 AA26G00499 AA26G00642 AA26G00671 AA26G00745 AA26G00813 AA271G00002
AA27G00024 AA27G00028 AA27G00039 AA27G00207 AA29G00155 AA29G00184 AA2G00053 AA2G00141 AA2G00161 AA30G00014 AA30G00090 AA30G00172 AA30G00191 AA30G00278 AA30G00338 AA30G00378 AA310G00003 AA31G00007 AA31G00032 AA31G00048 AA31G00067 AA31G00068 AA31G00139 AA31G00140 AA31G00141
AA31G00183 AA31G00195 AA31G00315 AA31G00359 AA31G00455 AA31G00457 AA31G00479 AA31G00501 AA31G00533 AA31G00559 AA31G00570 AA31G00571 AA31G00596 AA31G00681 AA31G00830 AA31G00834 AA31G00885 AA31G00896 AA328G00002 AA329G00004 AA32G00082 AA32G00107 AA32G00185 AA32G00221 AA32G00251
AA32G00265 AA32G00393 AA32G00445 AA32G00458 AA32G00486 AA32G00591 AA32G00626 AA32G00714 AA32G00792 AA32G00870 AA32G00933 AA32G00993 AA32G01042 AA32G01045 AA32G01162 AA32G01163 AA32G01174 AA32G01235 AA32G01239 AA33G00073 AA33G00079 AA33G00258 AA33G00278 AA34G00010 AA37G00011
AA37G00116 AA37G00124 AA37G00140 AA386G00002 AA38G00105 AA399G00005 AA39G00139 AA39G00214 AA39G00217 AA39G00331 AA39G00372 AA39G00373 AA39G00386 AA39G00472 AA39G00476 AA39G00491 AA39G00565 AA39G00624 AA39G00707 AA39G00766 AA39G00773 AA39G00813 AA3G00077 AA3G00118 AA40G00021
AA40G00160 AA40G00246 AA40G00326 AA40G00505 AA40G00516 AA40G00549 AA40G00632 AA40G00652 AA41G00039 AA42G00043 AA42G00047 AA42G00056 AA439G00001 AA439G00002 AA447G00005 AA44G00037 AA44G00242 AA44G00274 AA44G00282 AA44G00335 AA44G00406 AA44G00513 AA44G00603 AA44G00605 AA44G00650
AA44G00698 AA44G00703 AA44G00732 AA452G00003 AA452G00005 AA452G00006 AA462G00006 AA46G00096 AA46G00130 AA46G00131 AA484G00003 AA4G00040 AA4G00098 AA4G00105 AA4G00117 AA4G00190 AA4G00196 AA4G00210 AA50G00018 AA50G00054 AA51G00026 AA52G00053 AA53G00001 AA53G00190 AA53G00191
AA53G00192 AA53G00193 AA53G00260 AA53G00267 AA53G00376 AA53G00390 AA53G00436 AA53G00594 AA53G00629 AA53G00688 AA53G00689 AA53G00731 AA53G00753 AA53G00811 AA53G01078 AA53G01081 AA53G01157 AA53G01344 AA53G01397 AA54G00122 AA54G00207 AA54G00223 AA54G00240 AA54G00272 AA54G00331
AA54G00356 AA55G00044 AA56G00004 AA56G00012 AA56G00082 AA570G00002 AA57G00006 AA57G00083 AA57G00361 AA57G00380 AA57G00394 AA57G00516 AA59G00028 AA5G00001 AA5G00104 AA5G00264 AA60G00004 AA60G00096 AA60G00098 AA60G00105 AA60G00276 AA619G00001 AA61G00001 AA61G00011 AA61G00023
AA61G00154 AA61G00155 AA61G00197 AA61G00278 AA61G00313 AA61G00385 AA61G00446 AA61G00503 AA61G00631 AA61G00657 AA61G00659 AA623G00001 AA62G00056 AA63G00027 AA64G00025 AA65G00065 AA65G00078 AA65G00093 AA65G00275 AA67G00029 AA69G00038 AA6G00093 AA6G00120 AA6G00271 AA71G00004
AA74G00007 AA74G00009 AA75G00001 AA76G00023 AA77G00015 AA78G00028 AA7G00005 AA801G00001 AA814G00001 AA816G00002 AA81G00062 AA82G00022 AA84G00014 AA87G00015 AA87G00113 AA87G00149 AA87G00166 AA87G00363 AA89G00034 AA89G00039 AA89G00048 AA8G00038 AA8G00048 AA8G00084 AA8G00154
AA8G00188 AA8G00268 AA8G00303 AA8G00333 AA90G00013 AA90G00020 AA90G00061 AA93G00064 AA93G00075 AA93G00081 AA93G00106 AA93G00107 AA93G00194 AA93G00248 AA96G00011 AA96G00057 AA96G00093 AA96G00107 AA9G00043 AA9G00056 AA9G00131 AA9G00175 AA9G00196 AA9G00197
